# Gorai.006G043800 targets (part 2 of 2)

Organism: Gossypium raimondii
Source: PlantRegMap
Method: promoter scan with the factor's binding motif, no further support

Genes with the motif in their promoter, continued:
Gorai.007G247300 Gorai.007G247500 Gorai.007G248000 Gorai.007G262200 Gorai.007G263600 Gorai.007G266300 Gorai.007G268800 Gorai.007G272600 Gorai.007G275200 Gorai.007G281600 Gorai.007G281900 Gorai.007G285300 Gorai.007G287800 Gorai.007G289000 Gorai.007G293500 Gorai.007G296300 Gorai.007G300300 Gorai.007G302200 Gorai.007G303900 Gorai.007G305000 Gorai.007G320700 Gorai.007G321800 Gorai.007G322000 Gorai.007G326100 Gorai.007G336400
Gorai.007G344100 Gorai.007G353800 Gorai.007G357100 Gorai.007G362400 Gorai.007G368600 Gorai.007G372100 Gorai.007G373800 Gorai.007G376300 Gorai.007G377500 Gorai.007G377800 Gorai.008G003300 Gorai.008G003800 Gorai.008G006400 Gorai.008G007400 Gorai.008G012500 Gorai.008G013800 Gorai.008G021100 Gorai.008G022100 Gorai.008G022800 Gorai.008G024500 Gorai.008G026200 Gorai.008G028400 Gorai.008G028800 Gorai.008G028900 Gorai.008G029100
Gorai.008G032600 Gorai.008G033600 Gorai.008G035700 Gorai.008G037200 Gorai.008G040500 Gorai.008G041100 Gorai.008G042900 Gorai.008G046600 Gorai.008G046800 Gorai.008G047000 Gorai.008G048400 Gorai.008G048700 Gorai.008G048900 Gorai.008G049700 Gorai.008G051200 Gorai.008G057400 Gorai.008G059900 Gorai.008G062300 Gorai.008G062500 Gorai.008G066300 Gorai.008G066700 Gorai.008G068600 Gorai.008G072800 Gorai.008G073900 Gorai.008G074300
Gorai.008G074700 Gorai.008G076500 Gorai.008G079800 Gorai.008G079900 Gorai.008G080100 Gorai.008G080600 Gorai.008G082600 Gorai.008G084300 Gorai.008G084500 Gorai.008G085200 Gorai.008G088000 Gorai.008G090400 Gorai.008G098300 Gorai.008G101300 Gorai.008G101700 Gorai.008G102200 Gorai.008G103400 Gorai.008G107900 Gorai.008G109300 Gorai.008G111100 Gorai.008G112400 Gorai.008G121100 Gorai.008G121200 Gorai.008G127200 Gorai.008G127900
Gorai.008G128500 Gorai.008G128900 Gorai.008G129500 Gorai.008G129800 Gorai.008G132500 Gorai.008G134400 Gorai.008G135000 Gorai.008G140900 Gorai.008G142900 Gorai.008G143900 Gorai.008G145400 Gorai.008G147400 Gorai.008G148200 Gorai.008G148800 Gorai.008G150000 Gorai.008G150900 Gorai.008G151100 Gorai.008G152600 Gorai.008G154100 Gorai.008G154900 Gorai.008G158500 Gorai.008G160000 Gorai.008G165400 Gorai.008G165900 Gorai.008G167400
Gorai.008G175200 Gorai.008G176300 Gorai.008G176800 Gorai.008G178300 Gorai.008G178500 Gorai.008G178700 Gorai.008G182300 Gorai.008G184100 Gorai.008G185900 Gorai.008G188400 Gorai.008G191600 Gorai.008G192300 Gorai.008G193000 Gorai.008G194300 Gorai.008G197700 Gorai.008G198000 Gorai.008G200000 Gorai.008G203400 Gorai.008G203500 Gorai.008G205900 Gorai.008G207200 Gorai.008G208800 Gorai.008G210400 Gorai.008G213200 Gorai.008G214000
Gorai.008G215300 Gorai.008G215600 Gorai.008G216700 Gorai.008G219500 Gorai.008G219900 Gorai.008G220800 Gorai.008G221900 Gorai.008G222300 Gorai.008G223000 Gorai.008G223200 Gorai.008G223300 Gorai.008G224200 Gorai.008G226700 Gorai.008G227800 Gorai.008G228000 Gorai.008G229600 Gorai.008G230300 Gorai.008G230400 Gorai.008G239000 Gorai.008G241000 Gorai.008G241500 Gorai.008G243600 Gorai.008G246500 Gorai.008G248700 Gorai.008G252200
Gorai.008G252300 Gorai.008G252600 Gorai.008G256400 Gorai.008G258400 Gorai.008G259400 Gorai.008G259700 Gorai.008G262500 Gorai.008G267300 Gorai.008G268500 Gorai.008G269800 Gorai.008G277500 Gorai.008G281700 Gorai.008G282600 Gorai.008G283200 Gorai.008G287600 Gorai.008G289400 Gorai.008G289600 Gorai.008G293800 Gorai.008G295300 Gorai.008G296700 Gorai.008G297700 Gorai.008G298200 Gorai.008G299000 Gorai.009G011500 Gorai.009G012400
Gorai.009G015100 Gorai.009G016300 Gorai.009G021100 Gorai.009G021800 Gorai.009G022200 Gorai.009G023900 Gorai.009G025100 Gorai.009G026200 Gorai.009G028000 Gorai.009G028100 Gorai.009G028900 Gorai.009G032900 Gorai.009G033300 Gorai.009G037100 Gorai.009G037800 Gorai.009G042700 Gorai.009G047100 Gorai.009G047900 Gorai.009G050500 Gorai.009G050700 Gorai.009G052900 Gorai.009G053100 Gorai.009G053200 Gorai.009G054900 Gorai.009G056900
Gorai.009G057300 Gorai.009G060200 Gorai.009G060600 Gorai.009G062300 Gorai.009G062600 Gorai.009G064500 Gorai.009G065900 Gorai.009G067400 Gorai.009G073700 Gorai.009G074000 Gorai.009G076400 Gorai.009G078200 Gorai.009G079400 Gorai.009G080400 Gorai.009G083700 Gorai.009G086500 Gorai.009G087000 Gorai.009G088600 Gorai.009G090900 Gorai.009G091300 Gorai.009G093700 Gorai.009G097500 Gorai.009G098300 Gorai.009G103900 Gorai.009G106900
Gorai.009G108700 Gorai.009G109300 Gorai.009G110000 Gorai.009G110300 Gorai.009G112600 Gorai.009G112700 Gorai.009G116700 Gorai.009G117700 Gorai.009G119600 Gorai.009G123000 Gorai.009G124200 Gorai.009G124400 Gorai.009G125400 Gorai.009G126000 Gorai.009G126400 Gorai.009G127900 Gorai.009G128000 Gorai.009G128500 Gorai.009G130600 Gorai.009G131400 Gorai.009G135100 Gorai.009G136500 Gorai.009G142500 Gorai.009G143100 Gorai.009G144500
Gorai.009G146500 Gorai.009G146900 Gorai.009G147200 Gorai.009G148500 Gorai.009G148700 Gorai.009G150800 Gorai.009G152700 Gorai.009G153900 Gorai.009G158400 Gorai.009G159500 Gorai.009G160300 Gorai.009G161800 Gorai.009G165200 Gorai.009G165500 Gorai.009G167500 Gorai.009G170100 Gorai.009G170700 Gorai.009G172000 Gorai.009G172300 Gorai.009G173800 Gorai.009G179800 Gorai.009G181800 Gorai.009G182000 Gorai.009G183300 Gorai.009G183500
Gorai.009G183600 Gorai.009G184100 Gorai.009G189500 Gorai.009G191700 Gorai.009G192000 Gorai.009G192800 Gorai.009G195000 Gorai.009G195500 Gorai.009G196300 Gorai.009G197800 Gorai.009G198300 Gorai.009G199800 Gorai.009G202900 Gorai.009G203100 Gorai.009G204000 Gorai.009G204600 Gorai.009G213900 Gorai.009G214800 Gorai.009G216100 Gorai.009G216300 Gorai.009G220100 Gorai.009G221300 Gorai.009G223300 Gorai.009G224300 Gorai.009G224400
Gorai.009G225600 Gorai.009G227600 Gorai.009G230100 Gorai.009G230500 Gorai.009G231600 Gorai.009G238300 Gorai.009G238500 Gorai.009G238900 Gorai.009G239900 Gorai.009G240800 Gorai.009G242300 Gorai.009G242400 Gorai.009G246000 Gorai.009G250500 Gorai.009G251900 Gorai.009G252600 Gorai.009G255100 Gorai.009G260100 Gorai.009G261700 Gorai.009G269900 Gorai.009G270100 Gorai.009G270200 Gorai.009G271400 Gorai.009G272500 Gorai.009G273100
Gorai.009G276100 Gorai.009G276200 Gorai.009G277700 Gorai.009G278200 Gorai.009G278500 Gorai.009G280300 Gorai.009G280400 Gorai.009G282100 Gorai.009G282400 Gorai.009G286700 Gorai.009G287500 Gorai.009G288400 Gorai.009G289000 Gorai.009G289500 Gorai.009G292700 Gorai.009G293700 Gorai.009G294400 Gorai.009G295000 Gorai.009G295600 Gorai.009G296500 Gorai.009G302400 Gorai.009G303000 Gorai.009G307500 Gorai.009G308800 Gorai.009G316600
Gorai.009G318100 Gorai.009G319800 Gorai.009G322600 Gorai.009G326800 Gorai.009G327000 Gorai.009G328600 Gorai.009G329500 Gorai.009G332000 Gorai.009G335900 Gorai.009G336800 Gorai.009G339000 Gorai.009G340800 Gorai.009G341900 Gorai.009G344000 Gorai.009G344100 Gorai.009G348100 Gorai.009G348300 Gorai.009G349800 Gorai.009G350400 Gorai.009G351500 Gorai.009G351900 Gorai.009G352700 Gorai.009G353200 Gorai.009G353300 Gorai.009G354100
Gorai.009G355900 Gorai.009G357900 Gorai.009G363600 Gorai.009G365700 Gorai.009G366200 Gorai.009G375700 Gorai.009G379000 Gorai.009G385300 Gorai.009G388200 Gorai.009G391900 Gorai.009G393100 Gorai.009G395300 Gorai.009G397000 Gorai.009G398400 Gorai.009G400400 Gorai.009G402500 Gorai.009G405400 Gorai.009G406400 Gorai.009G409200 Gorai.009G409500 Gorai.009G411100 Gorai.009G411500 Gorai.009G416100 Gorai.009G416700 Gorai.009G417200
Gorai.009G417600 Gorai.009G417900 Gorai.009G423300 Gorai.009G425900 Gorai.009G426500 Gorai.009G427400 Gorai.009G433600 Gorai.009G450100 Gorai.009G450200 Gorai.009G450600 Gorai.009G450800 Gorai.009G454600 Gorai.010G000800 Gorai.010G007500 Gorai.010G009500 Gorai.010G010600 Gorai.010G022100 Gorai.010G025100 Gorai.010G026900 Gorai.010G030000 Gorai.010G031300 Gorai.010G031800 Gorai.010G033300 Gorai.010G040800 Gorai.010G041000
Gorai.010G041400 Gorai.010G041700 Gorai.010G043300 Gorai.010G045600 Gorai.010G051100 Gorai.010G052300 Gorai.010G053400 Gorai.010G056000 Gorai.010G060200 Gorai.010G060800 Gorai.010G065100 Gorai.010G065900 Gorai.010G067000 Gorai.010G068900 Gorai.010G069300 Gorai.010G070500 Gorai.010G072000 Gorai.010G072900 Gorai.010G074100 Gorai.010G076100 Gorai.010G076700 Gorai.010G077200 Gorai.010G084300 Gorai.010G086200 Gorai.010G087500
Gorai.010G091700 Gorai.010G092800 Gorai.010G095300 Gorai.010G097100 Gorai.010G098900 Gorai.010G099500 Gorai.010G099800 Gorai.010G100800 Gorai.010G101000 Gorai.010G103000 Gorai.010G104200 Gorai.010G107500 Gorai.010G108200 Gorai.010G111000 Gorai.010G111500 Gorai.010G113700 Gorai.010G116500 Gorai.010G121300 Gorai.010G121500 Gorai.010G122600 Gorai.010G124800 Gorai.010G126500 Gorai.010G127200 Gorai.010G134400 Gorai.010G136500
Gorai.010G140700 Gorai.010G141100 Gorai.010G149900 Gorai.010G153500 Gorai.010G153700 Gorai.010G153800 Gorai.010G159400 Gorai.010G160100 Gorai.010G163100 Gorai.010G164000 Gorai.010G164600 Gorai.010G168400 Gorai.010G172300 Gorai.010G172800 Gorai.010G176800 Gorai.010G177000 Gorai.010G177900 Gorai.010G178200 Gorai.010G179200 Gorai.010G179600 Gorai.010G182400 Gorai.010G182500 Gorai.010G183100 Gorai.010G183900 Gorai.010G184500
Gorai.010G187100 Gorai.010G187400 Gorai.010G194500 Gorai.010G199500 Gorai.010G202100 Gorai.010G204900 Gorai.010G212600 Gorai.010G214700 Gorai.010G233100 Gorai.010G233700 Gorai.010G234800 Gorai.010G235300 Gorai.010G237000 Gorai.010G240300 Gorai.010G241800 Gorai.010G242600 Gorai.010G247800 Gorai.010G252600 Gorai.010G253900 Gorai.010G256600 Gorai.011G001000 Gorai.011G005100 Gorai.011G006600 Gorai.011G008000 Gorai.011G010200
Gorai.011G011000 Gorai.011G016500 Gorai.011G016600 Gorai.011G016900 Gorai.011G019500 Gorai.011G022000 Gorai.011G022100 Gorai.011G023800 Gorai.011G025400 Gorai.011G026200 Gorai.011G028300 Gorai.011G028700 Gorai.011G029600 Gorai.011G029900 Gorai.011G032500 Gorai.011G034400 Gorai.011G037000 Gorai.011G042000 Gorai.011G044100 Gorai.011G045200 Gorai.011G045700 Gorai.011G046200 Gorai.011G048000 Gorai.011G048100 Gorai.011G049600
Gorai.011G050200 Gorai.011G051800 Gorai.011G053300 Gorai.011G053600 Gorai.011G055200 Gorai.011G057000 Gorai.011G057500 Gorai.011G060200 Gorai.011G064600 Gorai.011G066700 Gorai.011G070400 Gorai.011G071000 Gorai.011G071500 Gorai.011G072400 Gorai.011G072800 Gorai.011G073900 Gorai.011G075200 Gorai.011G076300 Gorai.011G076500 Gorai.011G081000 Gorai.011G084100 Gorai.011G089600 Gorai.011G090700 Gorai.011G091600 Gorai.011G092000
Gorai.011G094200 Gorai.011G095400 Gorai.011G099000 Gorai.011G101600 Gorai.011G105300 Gorai.011G109400 Gorai.011G112700 Gorai.011G113600 Gorai.011G115500 Gorai.011G119900 Gorai.011G123700 Gorai.011G124100 Gorai.011G125700 Gorai.011G125800 Gorai.011G126900 Gorai.011G129000 Gorai.011G131400 Gorai.011G132900 Gorai.011G133000 Gorai.011G133200 Gorai.011G133800 Gorai.011G134000 Gorai.011G134300 Gorai.011G136100 Gorai.011G136500
Gorai.011G138300 Gorai.011G138600 Gorai.011G139400 Gorai.011G141000 Gorai.011G141600 Gorai.011G144100 Gorai.011G147300 Gorai.011G147400 Gorai.011G149000 Gorai.011G150300 Gorai.011G153100 Gorai.011G153700 Gorai.011G154000 Gorai.011G161000 Gorai.011G161100 Gorai.011G162200 Gorai.011G165400 Gorai.011G173400 Gorai.011G174200 Gorai.011G174400 Gorai.011G179500 Gorai.011G180600 Gorai.011G181300 Gorai.011G181700 Gorai.011G182400
Gorai.011G183700 Gorai.011G185200 Gorai.011G187500 Gorai.011G188400 Gorai.011G189900 Gorai.011G191400 Gorai.011G199500 Gorai.011G200000 Gorai.011G201900 Gorai.011G205400 Gorai.011G209800 Gorai.011G210400 Gorai.011G210500 Gorai.011G210800 Gorai.011G215600 Gorai.011G215900 Gorai.011G220500 Gorai.011G222000 Gorai.011G224700 Gorai.011G224800 Gorai.011G227800 Gorai.011G227900 Gorai.011G229800 Gorai.011G233700 Gorai.011G234300
Gorai.011G234400 Gorai.011G239900 Gorai.011G240000 Gorai.011G240300 Gorai.011G240700 Gorai.011G242500 Gorai.011G245400 Gorai.011G247600 Gorai.011G247900 Gorai.011G253100 Gorai.011G256200 Gorai.011G257100 Gorai.011G261700 Gorai.011G264000 Gorai.011G270700 Gorai.011G281000 Gorai.011G287000 Gorai.011G287100 Gorai.011G287400 Gorai.011G288600 Gorai.011G289700 Gorai.011G291300 Gorai.011G292600 Gorai.012G001000 Gorai.012G003300
Gorai.012G003400 Gorai.012G004400 Gorai.012G007900 Gorai.012G008300 Gorai.012G009900 Gorai.012G014400 Gorai.012G016100 Gorai.012G016500 Gorai.012G016600 Gorai.012G019100 Gorai.012G020100 Gorai.012G020700 Gorai.012G021800 Gorai.012G023400 Gorai.012G028500 Gorai.012G029100 Gorai.012G030600 Gorai.012G031600 Gorai.012G031800 Gorai.012G032700 Gorai.012G037200 Gorai.012G042500 Gorai.012G045500 Gorai.012G045700 Gorai.012G049300
Gorai.012G059700 Gorai.012G060000 Gorai.012G060900 Gorai.012G061500 Gorai.012G063300 Gorai.012G064100 Gorai.012G064600 Gorai.012G065400 Gorai.012G066000 Gorai.012G068300 Gorai.012G068400 Gorai.012G068900 Gorai.012G070400 Gorai.012G071700 Gorai.012G073600 Gorai.012G075400 Gorai.012G084700 Gorai.012G086000 Gorai.012G087300 Gorai.012G087500 Gorai.012G087700 Gorai.012G087800 Gorai.012G092500 Gorai.012G093100 Gorai.012G094200
Gorai.012G094800 Gorai.012G097400 Gorai.012G097900 Gorai.012G098400 Gorai.012G098500 Gorai.012G101000 Gorai.012G102600 Gorai.012G103800 Gorai.012G104400 Gorai.012G105100 Gorai.012G107500 Gorai.012G109000 Gorai.012G110700 Gorai.012G116700 Gorai.012G117300 Gorai.012G119600 Gorai.012G125500 Gorai.012G126200 Gorai.012G136700 Gorai.012G138200 Gorai.012G138400 Gorai.012G151400 Gorai.012G153300 Gorai.012G155000 Gorai.012G155500
Gorai.012G156300 Gorai.012G163000 Gorai.012G171500 Gorai.012G173400 Gorai.012G173900 Gorai.012G177000 Gorai.012G179000 Gorai.013G000500 Gorai.013G000600 Gorai.013G002600 Gorai.013G003000 Gorai.013G005700 Gorai.013G006500 Gorai.013G014700 Gorai.013G019700 Gorai.013G022100 Gorai.013G023200 Gorai.013G024100 Gorai.013G024500 Gorai.013G033200 Gorai.013G033600 Gorai.013G034500 Gorai.013G035100 Gorai.013G035500 Gorai.013G036600
Gorai.013G036800 Gorai.013G037200 Gorai.013G038800 Gorai.013G039700 Gorai.013G040800 Gorai.013G041900 Gorai.013G042100 Gorai.013G042300 Gorai.013G044400 Gorai.013G046000 Gorai.013G048000 Gorai.013G048300 Gorai.013G048400 Gorai.013G051300 Gorai.013G053500 Gorai.013G053900 Gorai.013G055100 Gorai.013G059900 Gorai.013G061400 Gorai.013G062300 Gorai.013G065300 Gorai.013G070900 Gorai.013G074000 Gorai.013G074800 Gorai.013G076700
Gorai.013G077500 Gorai.013G078200 Gorai.013G078800 Gorai.013G079500 Gorai.013G082600 Gorai.013G084300 Gorai.013G086200 Gorai.013G086300 Gorai.013G092300 Gorai.013G092400 Gorai.013G093300 Gorai.013G094500 Gorai.013G095800 Gorai.013G096000 Gorai.013G096800 Gorai.013G099200 Gorai.013G104200 Gorai.013G104700 Gorai.013G104900 Gorai.013G107000 Gorai.013G107100 Gorai.013G109600 Gorai.013G110500 Gorai.013G116800 Gorai.013G117700
Gorai.013G118900 Gorai.013G120100 Gorai.013G125800 Gorai.013G126000 Gorai.013G126100 Gorai.013G128000 Gorai.013G130100 Gorai.013G132300 Gorai.013G134000 Gorai.013G136900 Gorai.013G137500 Gorai.013G138100 Gorai.013G139200 Gorai.013G140500 Gorai.013G146600 Gorai.013G149900 Gorai.013G150200 Gorai.013G151000 Gorai.013G152800 Gorai.013G154400 Gorai.013G157500 Gorai.013G159000 Gorai.013G161300 Gorai.013G163600 Gorai.013G164700
Gorai.013G166500 Gorai.013G167100 Gorai.013G172400 Gorai.013G173700 Gorai.013G178500 Gorai.013G179200 Gorai.013G179500 Gorai.013G181700 Gorai.013G182400 Gorai.013G188700 Gorai.013G194300 Gorai.013G195400 Gorai.013G195900 Gorai.013G197100 Gorai.013G201400 Gorai.013G202900 Gorai.013G206000 Gorai.013G206800 Gorai.013G212700 Gorai.013G212900 Gorai.013G213100 Gorai.013G213600 Gorai.013G214000 Gorai.013G217200 Gorai.013G217300
Gorai.013G222300 Gorai.013G223400 Gorai.013G229800 Gorai.013G232900 Gorai.013G235100 Gorai.013G239700 Gorai.013G240600 Gorai.013G244600 Gorai.013G245900 Gorai.013G246700 Gorai.013G269400 Gorai.013G269600 Gorai.N005300 Gorai.N013700 Gorai.N014800 Gorai.N020000 Gorai.N023500 Gorai.N028200
